# Mycolic acid biosynthesis - Treponema brennaborense
KEGG pathway tbe00074
Organism: Treponema brennaborense (Prokaryotes > Bacteria > Spirochaetota > Treponema)
The steps and any description are KEGG's general ones. This genome's genes are matched to them by orthology.
Class: Metabolism > Lipid metabolism

Mycolic acids are alpha-alkyl, beta-hydroxy long-chain fatty acids, which are essential components of the cell walls of mycobacteria and related bacteria such as Nocardia and Rhodococcus. The structures of mycolic acids are composed of a meromycolic chain and an alpha-branch. Functional groups and carbon chain lengths vary depending on the genus, species and strain levels of bacteria. Corynebacteria also synthesize mycolic acids, called corynomycolic acids, which are shorter and less modified than mycobacterial mycolic acids. In mycobacteria, the biosynthetic pathway starts with de novo synthesis and elongation of fatty acids by FAS I and FAS II, respectively. FAS II products undergo further elongation, desaturation and modification to produce meromycolic acids, while carboxylation of very-long-chain acyl-CoA further elongated by FAS I yields carboxyacyl-CoA (alpha-branch). Mycolic beta-ketoester formed by condensation of the activated meromycolic chain and the carboxylated acyl chain, upon reduction, leads to the mature mycolate, TMM (trehalose monomycolate). Mycolyltransferase (Ag85) then catalyzes the transfer of a mycolate from TMM to the cell wall arabinogalactan and to other TMMs to form mAGP and TDM (trehalose dimycolate), respectively.

Reactions
* Malonyl-CoA + Acyl-carrier protein => Malonyl-[acyl-carrier protein]. Malonyl-CoA + Acyl-carrier protein <=> CoA + Malonyl-[acyl-carrier protein] (R01626, EC 2.3.1.39). Catalysed by [acyl-carrier-protein] S-malonyltransferase: Trebr_0695.
* Apo-[acyl-carrier protein] => Acyl-carrier protein. CoA + Apo-[acyl-carrier protein] <=> Adenosine 3',5'-bisphosphate + Acyl-carrier protein (R01625, EC 2.7.8.7). Catalysed by holo-[acyl-carrier protein] synthase: Trebr_1167.

Compounds on the reference map, across all species
Acetyl-CoA; D-Glucose; Malonyl-CoA; Acyl-carrier protein; alpha,alpha-Trehalose; Malonyl-[acyl-carrier protein]; Long-chain acyl-CoA; Apo-[acyl-carrier protein]; Long-chain acyl-[acyl-carrier protein]; Very-long-chain acyl-CoA; Glucose monomycolate; Very-long-chain alpha-carboxyacyl-CoA; Long-chain 3-oxoacyl-[acyl-carrier protein]; Long-chain (3R)-3-hydroxyacyl-[acyl-carrier protein]; Long-chain trans-2-enoyl-[acyl-carrier protein]; Very-long-chain acyl-[acyl-carrier protein]; Very-long-chain 3-oxoacyl-[acyl-carrier protein]; Very-long-chain (3R)-3-hydroxyacyl-[acyl-carrier protein]; Very-long-chain trans-2-enoyl-[acyl-carrier protein]; Ultra-long-chain mono-unsaturated acyl-[acyl-carrier protein]; Ultra-long-chain mono-unsaturated 3-oxo-fatty acyl-[acyl-carrier protein]; Ultra-long-chain mono-unsaturated (3R)-3-hydroxyacyl-[acyl-carrier protein]; Ultra-long-chain mono-unsaturated trans-2-enoyl-[acyl-carrier protein]; Ultra-long-chain di-unsaturated acyl-[acyl-carrier protein]; Ultra-long-chain di-unsaturated 3-oxo-fatty acyl-[acyl-carrier protein]; Ultra-long-chain di-unsaturated (3R)-3-hydroxyacyl-[acyl-carrier protein]; Ultra-long-chain di-unsaturated trans-2-enoyl-[acyl-carrier protein]; Meromycolic acid; Meromycoloyl-[acp Pks13]; Trehalose mycolic-beta-ketoester; Trehalose monomycolate; Trehalose dimycolate; Mycolic acid; mAGP

Related pathways
* Fatty acid biosynthesis; Starch and sucrose metabolism
